ADP-L-glycero-beta-D-manno-heptose biosynthesis in Candidatus Pantoea carbekii

Class: Nucleotide-sugar biosynthesis. Proteins placed by automatic annotation (unreviewed entries).

Sub-pathway: ADP-L-glycero-beta-D-manno-heptose from D-glycero-beta-D-manno-heptose 7-phosphate
Step 3 of 4: D-glycero-beta-D-manno-heptose 1-phosphate adenylyltransferase (EC 2.7.7.70); D-glycero-beta-D-manno-heptose-7-phosphate kinase (EC 2.7.1.167). Genes: rfaE (HHS_03060, U3U2D4)
  D-glycero-beta-D-manno-heptose 1-phosphate + ATP + H(+) = ADP-D-glycero-beta-D-manno-heptose + diphosphate [RHEA:27465]
  D-glycero-beta-D-manno-heptose 7-phosphate + ATP = D-glycero-beta-D-manno-heptose 1,7-bisphosphate + ADP + H(+) [RHEA:27473]
Step 4 of 4: ADP-glyceromanno-heptose 6-epimerase (EC 5.1.3.20). Genes: hldD (HHS_00950, U3U5F1)
  ADP-D-glycero-beta-D-manno-heptose = ADP-L-glycero-beta-D-manno-heptose [RHEA:17577]
